Glycolysis in Podospora anserina S mat+

Class: Carbohydrate degradation. Proteins placed by automatic annotation (unreviewed entries).

Sub-pathway: D-glyceraldehyde 3-phosphate and glycerone phosphate from D-glucose
Step 1 of 4: hexokinase (EC 2.7.1.1). Genes: B2ABB5
  a D-hexose + ATP = a D-hexose 6-phosphate + ADP + H(+) [RHEA:22740]
  D-fructose + ATP = D-fructose 6-phosphate + ADP + H(+) [RHEA:16125]
Step 2 of 4: glucose-6-phosphate isomerase (EC 5.3.1.9). Genes: pgi (B2AN72)
  alpha-D-glucose 6-phosphate = beta-D-fructose 6-phosphate [RHEA:11816]
Step 3 of 4: 6-phosphofructokinase (EC 2.7.1.11). Genes: B2AT75
  beta-D-fructose 6-phosphate + ATP = beta-D-fructose 1,6-bisphosphate + ADP + H(+) [RHEA:16109]
Step 4 of 4: fructose-bisphosphate aldolase (EC 4.1.2.13). Genes: B2ABW4, B2B357
  beta-D-fructose 1,6-bisphosphate = D-glyceraldehyde 3-phosphate + dihydroxyacetone phosphate [RHEA:14729]

Sub-pathway: D-glyceraldehyde 3-phosphate from glycerone phosphate
Step 1 of 1: triose-phosphate isomerase (EC 5.3.1.1). Genes: A0A090CQN4, A0A090CWU2
  D-glyceraldehyde 3-phosphate = dihydroxyacetone phosphate [RHEA:18585]

Sub-pathway: pyruvate from D-glyceraldehyde 3-phosphate
Step 1 of 5: glyceraldehyde-3-phosphate dehydrogenase (phosphorylating) (EC 1.2.1.12); glyceraldehyde-3-phosphate dehydrogenase (NAD(P)(+)) (phosphorylating) (EC 1.2.1.59). Genes: B2AZP5
  D-glyceraldehyde 3-phosphate + phosphate + NAD(+) = (2R)-3-phospho-glyceroyl phosphate + NADH + H(+) [RHEA:10300]
Step 3 of 5: phosphoglycerate mutase (2,3-diphosphoglycerate-dependent) (EC 5.4.2.11); phosphoglycerate mutase (2,3-diphosphoglycerate-independent) (EC 5.4.2.12). Genes: B2AKW7
  (2R)-2-phosphoglycerate = (2R)-3-phosphoglycerate [RHEA:15901]
Step 4 of 5: phosphopyruvate hydratase (EC 4.2.1.11). Genes: B2AYB4
  (2R)-2-phosphoglycerate = phosphoenolpyruvate + H2O [RHEA:10164]
Step 5 of 5: pyruvate kinase (EC 2.7.1.40). Genes: B2ALL1
  pyruvate + ATP = phosphoenolpyruvate + ADP + H(+) [RHEA:18157]

Not placed at a step:
Other members. Genes: B2ASI9, A0A090CEV9, A0A090CJ08
